Exopolysaccharide biosynthesis - Dokdonia sp. 4H-3-7-5
KEGG pathway kdi00543
Organism: Dokdonia sp. 4H-3-7-5 (Prokaryotes > Bacteria > Bacteroidota > Dokdonia)
Derived from the reference map by orthology, which does not show that the pathway is active here.
Class: Metabolism > Glycan biosynthesis and metabolism

Extracellular polysaccharides or exopolysaccharides (EPS) are diverse macromolecules synthesized by microorganisms and secreted into the surrounding environment. Major parts of biofilms for bacterial communities are formed by exopolysaccharides, such as colonic acid, alginate, Psl polysaccharide, poly-N-acetyl-glucosamine and vibrio polysaccharide. Other examples of EPSs include amylovoran and stewartan in plant-pathogenic bacteria, as well as industrially used xanthan.

Genes:
  Krodi_1196: glycosyl transferase group 1 [K03208]
  Krodi_2066: membrane bound O-acyl transferase MBOAT family protein [K19294]
  Krodi_1721: Serine O-acetyltransferase [K00640; EC 2.3.1.30]
  Krodi_2072: serine acetyltransferase-like protein [K00640; EC 2.3.1.30]
